EMBL GEMs Methylibium petroleiphilum PM1: Sulfur metabolism
Organism: Methylibium petroleiphilum PM1
4 reactions and 5 genes.
The model file names no subsystems; reactions are grouped by the subsystem or pathway that their identifiers have in BiGG, VMH, KEGG or MetaCyc, so a group may be only a fragment of its pathway.

1. Adenosine 5'-phosphosulfate reductase;, EC 1.8.4.10
   Adenosine 5'-phosphosulfate + Reduced thioredoxin => AMP + 2 H+ + Sulfite + Oxidized thioredoxin  (cytosol)
   Genes: WP_011829100.1

2. Sulfite reductase (NADPH2), EC 1.8.1.2
   5 H+ + 3 NADPH + Sulfite => 3 H2O + Hydrogen sulfide + 3 NADP+  (cytosol)
   Genes: WP_011829102.1 and WP_011831299.1

3. FMNH2 dependent monooxygenase
   Reduced FMN + O2 + Taurine => Aminoacetaldehyde + FMN + H+ + H2O + Sulfite  (cytosol)
   Genes: WP_011827716.1

4. Aminoacetaldehyde oxidation
   Aminoacetaldehyde + H2O + NAD+ => Glycine + 2 H+ + NADH  (cytosol)
   Genes: WP_011828199.1

Genes: WP_011828199.1, WP_011829100.1, WP_011827716.1, WP_011829102.1, WP_011831299.1